Organism: Alcanivorax borkumensis SK2. Proteins placed by automatic annotation (unreviewed entries).

Sub-pathway: D-glyceraldehyde 3-phosphate and glycerone phosphate from D-glucose
Step 3 of 4: diphosphate--fructose-6-phosphate 1-phosphotransferase (EC 2.7.1.90). Genes: pfkA (ABO_1989, Q0VN11)
  beta-D-fructose 6-phosphate + diphosphate = beta-D-fructose 1,6-bisphosphate + phosphate + H(+) [RHEA:13613]
Step 4 of 4: fructose-bisphosphate aldolase (EC 4.1.2.13). Genes: fda (ABO_2612, Q0VL88)
  beta-D-fructose 1,6-bisphosphate = D-glyceraldehyde 3-phosphate + dihydroxyacetone phosphate [RHEA:14729]

Sub-pathway: pyruvate from D-glyceraldehyde 3-phosphate
Step 3 of 5: phosphoglycerate mutase (2,3-diphosphoglycerate-dependent) (EC 5.4.2.11); phosphoglycerate mutase (2,3-diphosphoglycerate-independent) (EC 5.4.2.12). Genes: gpm (ABO_1769, Q0VNN1)
  (2R)-2-phosphoglycerate = (2R)-3-phosphoglycerate [RHEA:15901]
Step 5 of 5: pyruvate kinase (EC 2.7.1.40). Genes: pykA (ABO_2621, Q0VL79)
  pyruvate + ATP = phosphoenolpyruvate + ADP + H(+) [RHEA:18157]

Pathway: glycolysis (carbohydrate degradation) in Alcanivorax borkumensis SK2.
